Pyrimidine salvage in Fontisphaera persica B-154

Genome GCF_024832785.1 (Verrucomicrobiota); 4 of 11 orthologous groups present.

- SsnA, Cytosine deaminase (COG0402; EC 3.5.4.1): NXS98_RS04660 (WP_283847311.1, 418 aa)
  cytosine + H2O + H(+) = uracil + NH4(+)
- PyrR, Uracil phosphoribosyltransferase (COG2065; EC 2.4.2.9): NXS98_RS01390 (WP_283846671.1, 177 aa)
  UMP + diphosphate = 5-phospho-alpha-D-ribose 1-diphosphate + uracil
- NrdA, Ribonucleotide reductase alpha subunit (COG0209; EC 1.17.4.1): NXS98_RS07925 (WP_283847944.1, 992 aa)
  a 2'-deoxyribonucleoside 5'-diphosphate + [thioredoxin]-disulfide + H2O = a ribonucleoside 5'-diphosphate + [thioredoxin]-dithiol
- URH1, Pyrimidine-specific ribonucleoside hydrolase (COG1957; EC 3.2.2.8): NXS98_RS02560 (WP_283846900.1, 329 aa), NXS98_RS16050 (WP_283846059.1, 378 aa)
  a pyrimidine ribonucleoside + H2O = a pyrimidine nucleobase + D-ribose
Not found in this genome: Cdd (COG0295), Upp (COG0035), Udk (COG0572), DeoA (COG0213), NrdB (COG0208), Tdk (COG1435), Udp (COG2820)
